# Two-component system - Xanthomonas vasicola pv. vasculorum
KEGG pathway xva02020
Organism: Xanthomonas vasicola pv. vasculorum (Prokaryotes > Bacteria > other Gammaproteobacteria > Xanthomonas)
Projected from a reference pathway through KEGG orthologs, so not all of it need apply to this organism.
Class: Environmental Information Processing > Signal transduction

Two-component signal transduction systems enable bacteria to sense, respond, and adapt to changes in their environment or in their intracellular state. Each two-component system consists of a sensor protein-histidine kinase (HK) and a response regulator (RR). In the prototypical two-component pathway, the sensor HK phosphorylates its own conserved His residue in response to a signal(s) in the environment. Subsequently, the phosphoryl group of HK is transferred onto a specific Asp residue on the RR. The activated RR can then effect changes in cellular physiology, often by regulating gene expression. Two-component pathways thus often enable cells to sense and respond to stimuli by inducing changes in transcription.

## Interactions and regulation (reference wiring, genes placed by orthology)
* Key: -> activation, -| inhibition, => induced expression, =| repressed expression, --- binding, -+- dissociation, ..> indirect effect, -/- lost interaction, ... state change.
* Orthophosphate is linked to phoR (relation type not given)
* phoR -> phoB (phosphorylation)
* phoB => C7V42_14095 [ALP]
* Magnesium cation is linked to C7V42_20540 [phoQ] (relation type not given)
* C7V42_20540 [phoQ] -> C7V42_20545 [phoP] (phosphorylation)
* C7V42_20545 [phoP] => C7V42_22315 [phoN]
* Polymyxin B is linked to C7V42_20540 [phoQ] (relation type not given)
* C7V42_01560 [baeR] =| C7V42_19785 [mdtA]; C7V42_19790 [mdtB]; C7V42_19795 [mdtC]
* Potassium cation -> C7V42_04240 [kdpD]
* C7V42_04240 [kdpD] -> C7V42_04245 [kdpE] (phosphorylation)
* C7V42_04245 [kdpE] => C7V42_04225 [kdpA]; kdpB; C7V42_04235 [kdpC]
* C7V42_20380 [desK] -> C7V42_20375 [desR] (phosphorylation)
* C7V42_18000 [tctE] -> C7V42_18005 [tctD] (phosphorylation)
* glnD -> C7V42_00840 [glnB]/C7V42_20220 [glnB]
* C7V42_00840 [glnB]/C7V42_20220 [glnB] -> C7V42_00850 [glnL]
* C7V42_00850 [glnL] -> ntrC (phosphorylation)
* ntrC => glnA group (glnA, C7V42_09875 [glnA], C7V42_09885 [glnA], C7V42_16215 [glnA])
* Nitrogen is linked to C7V42_00850 [glnL] (relation type not given)
* C7V42_16560 [pilS] -> the complex of C7V42_16565 [pilR] + rpoN/C7V42_15180 [rpoN] (phosphorylation)
* the complex of C7V42_16565 [pilR] + rpoN/C7V42_15180 [rpoN] => C7V42_16590 [pilA]/C7V42_19555 [pilA]
* the complex of C7V42_15845 [pilJ] + C7V42_15840 [chpA] + C7V42_15850 [pilI] -> C7V42_15860 [pilG]; C7V42_06085 [pilH]/C7V42_15855 [pilH] (phosphorylation)
* the complex of C7V42_12295 [cheA]/C7V42_12420 [cheA]/C7V42_14680 [cheA] + C7V42_03280 [mcp] group (C7V42_03280 [mcp], C7V42_08945 [mcp], C7V42_10050 [mcp], C7V42_10925 [mcp], C7V42_11965 [mcp], C7V42_12425 [mcp], C7V42_12430 [mcp], C7V42_12445 [mcp], C7V42_12455 [mcp], C7V42_12460 [mcp], C7V42_12465 [mcp], C7V42_12470 [mcp], C7V42_12475 [mcp], C7V42_12480 [mcp], C7V42_12485 [mcp], C7V42_12490 [mcp], C7V42_12495 [mcp], C7V42_12515 [mcp], C7V42_13255 [mcp], C7V42_14685 [mcp], C7V42_16505 [mcp], C7V42_17775 [mcp]) + C7V42_10055 [cheW] group (C7V42_10055 [cheW], C7V42_12405 [cheW], C7V42_12505 [cheW], C7V42_14690 [cheW]) -> C7V42_12285 [cheY]/C7V42_12415 [cheY]; C7V42_06930 [cheB] group (C7V42_06930 [cheB], C7V42_12530 [cheB], C7V42_14705 [cheB], C7V42_19150 [cheBR]); C7V42_12010 [cheV] (phosphorylation)
* C7V42_06930 [cheB] group -| C7V42_03280 [mcp] group (demethylation)
* C7V42_06935 [cheR] group (C7V42_06935 [cheR], C7V42_12520 [cheR], C7V42_14700 [cheR], C7V42_19150 [cheBR]) -> C7V42_03280 [mcp] group (methylation)
* C7V42_15840 [chpA] -> C7V42_15835 [chpB] (phosphorylation)
* C7V42_15835 [chpB] -| C7V42_15845 [pilJ] (demethylation)
* C7V42_03325 [algZ] -> C7V42_03330 [algR] (phosphorylation)
* cis-11-Methyl-2-dodecenoic acid/12-Methyltetradecanoic acid is linked to C7V42_12600 [rpfC] (relation type not given)
* C7V42_12600 [rpfC] -> C7V42_12605 [rpfG] (phosphorylation)
* C7V42_12600 [rpfC] -+- C7V42_12590 [rpfF]
* C7V42_12605 [rpfG] ..> rpoN/C7V42_15180 [rpoN]
* C7V42_12960 [regB] -> C7V42_12965 [regA] (phosphorylation)
* C7V42_12965 [regA] => C7V42_09040 [CYC]; petA; C7V42_10000 [CYTB]; C7V42_10005 [CYC1]; C7V42_15245 [cydA]/C7V42_19180 [cydA]; cydB; C7V42_10460 [cydX]
* flgM -| fliA

## Genes
* phoR (C7V42_05625): phosphate regulon sensor histidine kinase PhoR [K07636; EC 2.7.13.3]
* phoB (C7V42_05630): phosphate regulon transcriptional regulatory protein PhoB [K07657]
* C7V42_14095: alkaline phosphatase [K01077; EC 3.1.3.1]
* C7V42_21250: hypothetical protein [K01113; EC 3.1.3.1]
* pstS (C7V42_08525): phosphate ABC transporter substrate-binding protein PstS [K02040]
* C7V42_08535: phosphate ABC transporter substrate-binding protein PstS [K02040]
* C7V42_20540: two-component sensor histidine kinase [K07637; EC 2.7.13.3]
* C7V42_20545: DNA-binding response regulator [K07660]
* C7V42_22315: phosphatase PAP2 family protein [K09474; EC 3.1.3.2]
* C7V42_11515: DNA-binding response regulator [K07659]
* C7V42_07155: DegQ family serine endoprotease [K04771; EC 3.4.21.107]
* C7V42_14645: two-component system sensor histidine kinase CreC [K07641; EC 2.7.13.3]
* C7V42_01560: transcriptional regulator [K07664]
* C7V42_19785: efflux RND transporter periplasmic adaptor subunit [K07799]
* C7V42_19790: acriflavine resistance protein B [K07788]
* C7V42_19795: AcrB/AcrD/AcrF family protein [K07789]
* C7V42_12075: flagellin [K02406]
* fliA (C7V42_12280): RNA polymerase sigma factor FliA [K02405]
* C7V42_12390: flagellar motor protein [K02556]
* motA (C7V42_18940): flagellar motor stator protein MotA [K02556]
* C7V42_04240: sensor histidine kinase KdpD [K07646; EC 2.7.13.3]
* C7V42_04245: DNA-binding response regulator [K07667]
* C7V42_04225: potassium-transporting ATPase subunit KdpA [K01546]
* kdpB (C7V42_04230): K(+)-transporting ATPase subunit B [K01547; EC 7.2.2.6]
* C7V42_04235: potassium-transporting ATPase subunit KdpC [K01548]
* C7V42_18000: sensor histidine kinase [K07649; EC 2.7.13.3]
* C7V42_18005: DNA-binding response regulator [K07774]
* C7V42_19955: heme A synthase [K02259; EC 1.17.99.9]
* C7V42_00005: chromosomal replication initiator protein DnaA [K02313]
* C7V42_07455: bifunctional lysylphosphatidylglycerol flippase/synthetase MprF [K14205; EC 2.3.2.3]
* C7V42_19855: D-alanyl-D-alanine dipeptidase [K08641; EC 3.4.13.22]
* C7V42_06670: D-alanyl-D-alanine carboxypeptidase family protein [K07260; EC 3.4.17.14]
* C7V42_03325: histidine kinase [K08082; EC 2.7.13.3]
* C7V42_03330: DNA-binding response regulator [K08083]
* C7V42_20715: ABC transporter ATP-binding protein [K09697; EC 7.2.2.4]
* C7V42_20710: ABC transporter permease [K09696]
* sirA (C7V42_11330): DNA-binding response regulator [K07689]
* csrA (C7V42_13270): carbon storage regulator [K03563]
* C7V42_15585: serine hydrolase [K01467; EC 3.5.2.6]
* C7V42_20380: sensor histidine kinase [K07778; EC 2.7.13.3]
* C7V42_20375: DNA-binding response regulator [K07693]
* C7V42_07740: spore coat protein U [K27078]
* C7V42_07755: SCPU domain-containing protein [K27078]
* C7V42_07730: molecular chaperone [K07346]
* C7V42_07750: molecular chaperone [K07346]
* C7V42_07745: fimbrial biogenesis outer membrane usher protein [K07347]
* glnD (C7V42_07765): bifunctional uridylyltransferase/uridylyl-removing protein [K00990; EC 2.7.7.59]
* C7V42_00840: P-II family nitrogen regulator [K04751]
* C7V42_20220: P-II family nitrogen regulator [K04751]
* C7V42_00850: two-component sensor histidine kinase [K07708; EC 2.7.13.3]
* ntrC (C7V42_00855): nitrogen regulation protein NR(I) [K07712]
* glnA (C7V42_00835): type I glutamate--ammonia ligase [K01915; EC 6.3.1.2]
* C7V42_09875: glutamine synthetase [K01915; EC 6.3.1.2]
* C7V42_09885: glutamine synthetase [K01915; EC 6.3.1.2]
* C7V42_16215: glutamine synthetase [K01915; EC 6.3.1.2]
* C7V42_00885: acetyl-CoA C-acetyltransferase [K00626; EC 2.3.1.9]
* C7V42_07305: acetyl-CoA C-acyltransferase [K00626; EC 2.3.1.9]
* C7V42_17940: dicarboxylate/amino acid:cation symporter [K11103]
* C7V42_16560: sensor histidine kinase [K02668; EC 2.7.13.3]
* C7V42_16565: sigma-54-dependent Fis family transcriptional regulator [K02667]
* rpoN (C7V42_12105): RNA polymerase sigma-54 factor [K03092]
* C7V42_15180: RNA polymerase sigma-54 factor [K03092]
* C7V42_16590: prepilin-type N-terminal cleavage/methylation domain-containing protein [K02650]
* C7V42_19555: DUF4339 domain-containing protein [K02650]
* C7V42_06935: chemotaxis protein CheR [K00575; EC 2.1.1.80]
* C7V42_12520: chemotaxis protein CheR [K00575; EC 2.1.1.80]
* C7V42_14700: protein-glutamate O-methyltransferase CheR [K00575; EC 2.1.1.80]
* C7V42_19150: methyltransferase [K13924; EC 2.1.1.80, 3.1.1.61]
* C7V42_03280: methyl-accepting chemotaxis protein [K03406]
* C7V42_08945: methyl-accepting chemotaxis protein [K03406]
* C7V42_10050: methyl-accepting chemotaxis protein [K03406]
* C7V42_10925: HAMP domain-containing protein [K03406]
* C7V42_11965: chemotaxis protein [K03406]
* C7V42_12425: HAMP domain-containing protein [K03406]
* C7V42_12430: methyl-accepting chemotaxis protein [K03406]
* C7V42_12445: methyl-accepting chemotaxis protein [K03406]
* C7V42_12455: methyl-accepting chemotaxis protein [K03406]
* C7V42_12460: methyl-accepting chemotaxis protein [K03406]
* C7V42_12465: methyl-accepting chemotaxis protein [K03406]
* C7V42_12470: methyl-accepting chemotaxis protein [K03406]
* C7V42_12475: methyl-accepting chemotaxis protein [K03406]
* C7V42_12480: HAMP domain-containing protein [K03406]
* C7V42_12485: methyl-accepting chemotaxis protein [K03406]
* C7V42_12490: methyl-accepting chemotaxis protein [K03406]
* C7V42_12495: HAMP domain-containing protein [K03406]
* C7V42_12515: methyl-accepting chemotaxis protein [K03406]
* C7V42_13255: PAS domain S-box protein [K03406]
* C7V42_14685: methyl-accepting chemotaxis protein [K03406]
* C7V42_16505: methyl-accepting chemotaxis protein [K03406]
* C7V42_17775: chemotaxis protein [K03406]
* C7V42_10055: chemotaxis protein CheW [K03408]
* C7V42_12405: chemotaxis protein CheW [K03408]
* C7V42_12505: chemotaxis protein CheW [K03408]
* C7V42_14690: chemotaxis protein CheW [K03408]
* C7V42_12295: chemotaxis protein CheA [K03407; EC 2.7.13.3]
* C7V42_12420: chemotaxis protein CheA [K03407; EC 2.7.13.3]
* C7V42_14680: chemotaxis protein CheA [K03407; EC 2.7.13.3]
* C7V42_12285: chemotaxis protein CheY [K03413]
* C7V42_12415: response regulator [K03413]
* C7V42_06930: chemotaxis protein CheB [K03412; EC 3.1.1.61, 3.5.1.44]
* C7V42_12530: chemotaxis response regulator protein-glutamate methylesterase [K03412; EC 3.1.1.61, 3.5.1.44]
* C7V42_14705: chemotaxis response regulator protein-glutamate methylesterase [K03412; EC 3.1.1.61, 3.5.1.44]
* C7V42_12010: chemotaxis protein CheV [K03415]
* C7V42_15845: methyl-accepting chemotaxis protein [K02660]
* C7V42_15850: chemotaxis protein CheW [K02659]
* C7V42_15840: hybrid sensor histidine kinase/response regulator [K06596]
* C7V42_15860: response regulator [K02657]
* C7V42_06085: response regulator [K02658]
* C7V42_15855: response regulator [K02658]
* C7V42_15835: chemotaxis protein [K06597]
* C7V42_15830: chemotaxis protein CheW [K06598]
* C7V42_08965: response regulator [K13589]
* C7V42_00595: TRAP transporter substrate-binding protein [K11688]
* C7V42_00600: C4-dicarboxylate ABC transporter [K11689]
* C7V42_00605: TRAP transporter large permease [K11690]
* C7V42_12115: sigma-54-dependent Fis family transcriptional regulator [K10941]
* C7V42_12600: hybrid sensor histidine kinase/response regulator [K10715; EC 2.7.13.3]
* C7V42_12605: two-component system response regulator [K13815]
* C7V42_02520: CRP-like protein Clp [K10914]
* C7V42_12590: enoyl-CoA hydratase [K13816]
* C7V42_12960: sensor histidine kinase [K15011; EC 2.7.13.3]
* C7V42_12965: DNA-binding response regulator [K15012]
* petA (C7V42_09995): ubiquinol-cytochrome c reductase iron-sulfur subunit [K00411; EC 7.1.1.8]
* C7V42_10000: cytochrome b [K00412]
* C7V42_10005: cytochrome c1 [K00413]
* C7V42_09040: cytochrome C [K08738]
* C7V42_15245: cytochrome ubiquinol oxidase subunit I [K00425; EC 7.1.1.7]
* C7V42_19180: cytochrome ubiquinol oxidase subunit I [K00425; EC 7.1.1.7]
* cydB (C7V42_15240): cytochrome d ubiquinol oxidase subunit II [K00426; EC 7.1.1.7]
* cydB (C7V42_19185): cytochrome d ubiquinol oxidase subunit II [K00426; EC 7.1.1.7]
* C7V42_10460: cytochrome bd-I oxidase subunit CydX [K00424; EC 7.1.1.7]
* C7V42_17860: hypothetical protein [K12340]
* C7V42_09245: polysaccharide export protein [K01991]
* C7V42_11265: low molecular weight phosphotyrosine protein phosphatase [K25307; EC 3.1.3.48]
* C7V42_00130: cellulase [K01179; EC 3.2.1.4]
* C7V42_00140: cellulase [K01179; EC 3.2.1.4]
* C7V42_00145: cellulase [K01179; EC 3.2.1.4]
* C7V42_01700: transposase [K01179; EC 3.2.1.4]
* C7V42_03285: endoglucanase [K01179; EC 3.2.1.4]
* C7V42_09615: cellulase [K01179; EC 3.2.1.4]
* C7V42_03585: 1,4-beta-cellobiosidase [K19668; EC 3.2.1.91]
* C7V42_02905: DUF4880 domain-containing protein [K07165]
* flgM (C7V42_12000): flagellar biosynthesis anti-sigma factor FlgM [K02398]
